DTDP-L-rhamnose biosynthesis in Nitrosomonas stercoris

Class: Carbohydrate biosynthesis. Proteins placed by automatic annotation (unreviewed entries).

Member: dTDP-4-dehydrorhamnose 3,5-epimerase (EC 5.1.3.13). Genes: Nstercoris_01299 (A0A4Y1YS40)
  dTDP-4-dehydro-6-deoxy-alpha-D-glucose = dTDP-4-dehydro-beta-L-rhamnose [RHEA:16969]
Member: dTDP-4-dehydrorhamnose reductase (EC 1.1.1.133). Genes: Nstercoris_01297 (A0A4Y1YQC4)
  dTDP-beta-L-rhamnose + NADP(+) = dTDP-4-dehydro-beta-L-rhamnose + NADPH + H(+) [RHEA:21796]
